A KEGG organism pathway
Organism: Atrimonas thermophila (Prokaryotes > Bacteria > Atribacterota > Atrimonas)
Derived from the reference map by orthology, which does not show that the pathway is active here.

## Reactions
* Phosphatidate => CDP-diacylglycerol. CTP + Phosphatidate <=> Diphosphate + CDP-diacylglycerol (R01799, EC 2.7.7.41). Catalysed by phosphatidate cytidylyltransferase: M15_07400.
* sn-Glycero-3-phosphocholine => sn-Glycerol 3-phosphate + Choline. sn-Glycero-3-phosphocholine + H2O <=> Choline + sn-Glycerol 3-phosphate (R01030, EC 3.1.4.46). Catalysed by glycerophosphoryl diester phosphodiesterase: M15_01700.
* 1-Acyl-sn-glycerol 3-phosphate => Phosphatidate. Phosphatidate + CoA <=> 1-Acyl-sn-glycerol 3-phosphate + Acyl-CoA (R02241, EC 2.3.1.51). Catalysed by 1-acyl-sn-glycerol-3-phosphate acyltransferase: M15_12010.
* Glycerone phosphate => sn-Glycerol 1-phosphate. sn-Glycerol 1-phosphate + NAD+ <=> Glycerone phosphate + NADH + H+ (R05679, EC 1.1.1.261). Catalysed by glycerol-1-phosphate dehydrogenase [NAD(P)+]: M15_10360.
* Glycerone phosphate => sn-Glycerol 1-phosphate. sn-Glycerol 1-phosphate + NADP+ <=> Glycerone phosphate + NADPH + H+ (R05680, EC 1.1.1.261). Catalysed by glycerol-1-phosphate dehydrogenase [NAD(P)+]: M15_10360.
* sn-Glycerol 3-phosphate <=> Glycerone phosphate. sn-Glycerol 3-phosphate + FAD <=> Glycerone phosphate + FADH2 (R00848, EC 1.1.5.3). Catalysed by glycerol-3-phosphate dehydrogenase: M15_17580.
* sn-Glycerol 3-phosphate => 1-Acyl-sn-glycerol 3-phosphate. Acyl phosphate + sn-Glycerol 3-phosphate <=> 1-Acyl-sn-glycerol 3-phosphate + Orthophosphate (R12241, EC 2.3.1.275). Catalysed by acyl phosphate:glycerol-3-phosphate acyltransferase: plsY (M15_06160).
* sn-Glycero-3-phosphoethanolamine => Ethanolamine + sn-Glycerol 3-phosphate. sn-Glycero-3-phosphoethanolamine + H2O <=> Ethanolamine + sn-Glycerol 3-phosphate (R01470, EC 3.1.4.46). Catalysed by glycerophosphoryl diester phosphodiesterase: M15_01700.

## Compounds on the reference map, across all species
Acyl-CoA; L-Serine; Acetaldehyde; sn-Glycerol 3-phosphate; Glycerone phosphate; Choline; Phosphatidylcholine; Ethanolamine; CDP-diacylglycerol; CDP-choline; Phosphatidylglycerol; Ethanolamine phosphate; Phosphatidylethanolamine; Phosphatidate; CDP-glycerol; CDP-ethanolamine; Choline phosphate; sn-Glycerol 1-phosphate; 1,2-Diacyl-sn-glycerol; sn-Glycero-3-phosphocholine; 1-Acyl-sn-glycerol 3-phosphate; 1-Phosphatidyl-D-myo-inositol; N-Methylethanolamine phosphate; sn-Glycero-3-phosphoethanolamine; Phosphatidyl-N-methylethanolamine; Acetylcholine; Phosphatidylserine; Acylglycerone phosphate; 1-Acylglycerophosphoinositol; L-Serine-phosphoethanolamine; Phosphatidylglycerophosphate; 2-Acyl-sn-glycerol 3-phosphate; 1-Acyl-sn-glycero-3-phosphocholine; 2-Acyl-sn-glycero-3-phosphocholine; Phosphatidyl-N-dimethylethanolamine; 1-Acyl-sn-glycero-3-phosphoethanolamine; 3-(O-Geranylgeranyl)-sn-glycerol 1-phosphate; 2,3-Bis-(O-geranylgeranyl)-sn-glycerol 1-phosphate; 2-Acyl-sn-glycero-3-phosphoethanolamine; 2-Acyl-sn-glycero-3-phosphoserine; Aminoacyl-phosphatidylglycerol; Cardiolipin; Triethanolamine; Diethanolamine; Phosphodimethylethanolamine; CDP-2,3-bis-(O-geranylgeranyl)-sn-glycerol; 1-Acyl-sn-glycero-3-phosphoserine; 1-Acyl-sn-glycero-3-phosphoglycerol; Monolysocardiolipin; Diacylglycerylhomoserine; Diacylglyceryl-N,N,N-trimethylhomoserine; 2,3-Bis-(O-geranylgeranyl)-sn-glycero-1-phospho-L-serine; 2,3-Bis-(O-phytanyl)-sn-glycerol 1-phosphate; Heptaprenylglyceryl phosphate; Heptaprenylglycerol; Diacetylheptaprenylglycerol

Name of this pathway: Glycerophospholipid metabolism - Atrimonas thermophila
KEGG pathway atho00564
Class: Metabolism > Lipid metabolism

## Related pathways
* Glycolysis / Gluconeogenesis; Glycine, serine and threonine metabolism; Glycerolipid metabolism; Inositol phosphate metabolism; Pyruvate metabolism
